One subsystem of phaeogem Chordaria linearis, a genome-scale metabolic model of Chordaria linearis: 5 reactions and 15 genes.

1. L-Leucine:2-oxoglutarate aminotransferase
   L-leucine + 2-oxoglutarate ⇌ L-glutamate + 4-methyl-2-oxopentanoate  (cytosol)
   Genes: (C_linearis_contig31_8298_1) or (C_linearis_contig71_14799_1) or (C_linearis_contig71_14794_1)

2. (S)-3-Hydroxy-3-methylglutaryl-CoA acetoacetate-lyase
   (S)-3-hydroxy-3-methylglutaryl-CoA → acetoacetate + acetyl-CoA  (cytosol)
   Genes: (C_linearis_contig61_13450_1) or (C_linearis_contig20_5017_1)

3. (S)-3-Hydroxy-3-methylglutaryl-CoA hydro-lyase
   (S)-3-hydroxy-3-methylglutaryl-CoA ⇌ H2O + 3-methylglutaconyl-CoA  (cytosol)
   Genes: (C_linearis_contig10_604_1) or (C_linearis_contig6_12987_1)

4. 3-methylbutanoyl-CoA:(acceptor) oxidoreductase
   3-methylbutanoyl-CoA + an oxidized electron-transfer flavoprotein + H+ → 3-methylcrotonyl-CoA + a reduced electron-transfer flavoprotein  (cytosol)
   Genes: C_linearis_contig53_12216_1

5. 3-Methylcrotonoyl-CoA:carbon-dioxide ligase (ADP-forming)
   3-methylcrotonyl-CoA + hydrogencarbonate + ATP → phosphate + H+ + 3-methylglutaconyl-CoA + ADP  (cytosol)
   Genes: (C_linearis_contig27_6856_1) or (C_linearis_contig88_16375_1) or (C_linearis_contig30_8180_1) or (C_linearis_contig23_5833_1) or (C_linearis_contig10_568_1) or (C_linearis_contig24_6100_1) or (C_linearis_contig30_8179_1) or (C_linearis_contig61_13450_1)

Subsystem: L-leucine degradation I